L-homocysteine biosynthesis in Brassica napus

Class: Amino-acid biosynthesis. Proteins placed by automatic annotation (unreviewed entries).

Sub-pathway: L-homocysteine from S-adenosyl-L-homocysteine
Step 1 of 1: adenosylhomocysteinase (EC 3.13.2.1). Genes: BnaA01g23510D (GSBRNA2T00002582001, A0A078FUB8), BnaAnng08830D (GSBRNA2T00087145001, A0A078ID72), BnaCnng19320D (GSBRNA2T00096663001, A0A078IN20), BnaC03g74050D (GSBRNA2T00010214001, A0A078ITS0), BnaC08g46780D (GSBRNA2T00025157001, A0A078J0R0), BnaA03g57570D (GSBRNA2T00060639001, A0A078JKN1)
  S-adenosyl-L-homocysteine + H2O = L-homocysteine + adenosine [RHEA:21708]
